# maker-scaffold3579-snap-gene-0.27 targets (part 4 of 4)

Organism: Eragrostis tef
Source: PlantRegMap
Method: promoter scan with the factor's binding motif, no further support

Genes with the motif in their promoter, continued:
maker-scaffold7413-augustus-gene-0.31, maker-scaffold8123-augustus-gene-0.36, maker-scaffold6947-augustus-gene-0.33, maker-scaffold2607-snap-gene-0.27, maker-scaffold3635-augustus-gene-0.25, maker-scaffold5600-snap-gene-0.44, snap_masked-scaffold616-abinit-gene-0.17, augustus_masked-scaffold10585-abinit-gene-0.6, maker-scaffold498-snap-gene-0.36, maker-scaffold1808-augustus-gene-1.25, augustus_masked-scaffold5789-abinit-gene-0.6, maker-scaffold13571-augustus-gene-0.15, augustus_masked-scaffold804-abinit-gene-0.4, maker-scaffold5094-snap-gene-0.32, maker-scaffold4132-snap-gene-0.19, maker-scaffold5659-augustus-gene-0.38, maker-scaffold2806-augustus-gene-0.46, snap_masked-scaffold5619-abinit-gene-0.25, maker-scaffold9656-snap-gene-0.9, augustus_masked-scaffold315-abinit-gene-0.3, snap_masked-scaffold3242-abinit-gene-0.12, maker-scaffold647-snap-gene-2.49, maker-scaffold118-augustus-gene-0.25, maker-scaffold7338-augustus-gene-0.33, maker-scaffold9365-snap-gene-0.45,
maker-scaffold3423-snap-gene-0.45, maker-scaffold1309-augustus-gene-1.30, maker-scaffold6670-snap-gene-0.41, snap_masked-scaffold738-abinit-gene-2.19, maker-scaffold594-augustus-gene-1.17, maker-scaffold1701-augustus-gene-1.30, maker-scaffold11836-snap-gene-0.54, maker-scaffold10873-augustus-gene-0.14, maker-scaffold4952-augustus-gene-0.37, snap_masked-scaffold130-abinit-gene-3.10, snap_masked-scaffold11235-abinit-gene-0.5, maker-scaffold917-augustus-gene-1.23, maker-scaffold242-augustus-gene-0.29, maker-scaffold1464-augustus-gene-0.50, maker-scaffold21433-augustus-gene-0.7, maker-scaffold2815-augustus-gene-0.21, maker-scaffold2895-snap-gene-0.31, maker-scaffold9896-snap-gene-1.42, maker-scaffold2462-augustus-gene-1.41, maker-scaffold3818-augustus-gene-1.28, maker-scaffold18390-snap-gene-0.11, maker-scaffold2244-augustus-gene-1.51, maker-scaffold3908-augustus-gene-2.24, maker-scaffold4064-snap-gene-1.28, maker-scaffold9204-augustus-gene-0.16,
maker-C8454103-snap-gene-0.1, maker-scaffold7689-augustus-gene-0.48, augustus_masked-scaffold9806-abinit-gene-0.0, maker-scaffold504-snap-gene-0.25, maker-scaffold1726-augustus-gene-0.24, maker-scaffold7258-snap-gene-0.30, maker-scaffold1490-augustus-gene-0.30, maker-scaffold643-snap-gene-1.52, snap_masked-scaffold373-abinit-gene-0.22, snap_masked-scaffold416-abinit-gene-1.16, maker-scaffold1866-augustus-gene-0.30, maker-scaffold9546-snap-gene-0.7, maker-scaffold1102-snap-gene-0.46, maker-scaffold5153-augustus-gene-0.49, snap_masked-scaffold6551-abinit-gene-0.24, maker-scaffold973-snap-gene-0.33, maker-scaffold7608-snap-gene-0.41, maker-scaffold4337-augustus-gene-0.35, maker-scaffold955-snap-gene-1.48, maker-scaffold482-augustus-gene-0.32, augustus_masked-scaffold323-abinit-gene-0.3, maker-scaffold942-snap-gene-2.45, maker-scaffold4644-augustus-gene-1.37, maker-scaffold2724-snap-gene-0.49, augustus_masked-scaffold5527-abinit-gene-0.0,
maker-scaffold2533-augustus-gene-0.26, maker-scaffold433-augustus-gene-2.55, maker-scaffold5477-augustus-gene-0.36, maker-scaffold371-snap-gene-0.42, maker-scaffold593-augustus-gene-0.19, snap_masked-scaffold5841-abinit-gene-3.12, snap_masked-scaffold1506-abinit-gene-1.7, maker-scaffold3001-snap-gene-0.23, maker-scaffold3009-augustus-gene-0.29, maker-scaffold305-snap-gene-0.27, maker-scaffold1197-augustus-gene-1.44, snap_masked-scaffold3095-abinit-gene-1.10, maker-scaffold1016-snap-gene-0.24, snap_masked-scaffold3197-abinit-gene-0.26, maker-scaffold5929-snap-gene-0.35, maker-scaffold11304-snap-gene-0.9, maker-scaffold315-augustus-gene-1.33, maker-scaffold3548-augustus-gene-2.51, snap_masked-scaffold6062-abinit-gene-1.18, snap_masked-scaffold2107-abinit-gene-0.19, maker-scaffold3402-snap-gene-0.30, maker-scaffold309-snap-gene-0.26, maker-scaffold3646-snap-gene-0.25, maker-scaffold5042-augustus-gene-0.45, maker-scaffold740-snap-gene-1.32,
maker-scaffold5256-snap-gene-0.22, maker-scaffold5214-snap-gene-0.42, maker-scaffold2074-snap-gene-3.43, maker-scaffold2760-snap-gene-1.45, maker-scaffold395-augustus-gene-1.22, maker-scaffold4691-augustus-gene-0.37, maker-scaffold2641-augustus-gene-1.23, maker-scaffold754-snap-gene-0.33, maker-scaffold5929-snap-gene-0.34, snap_masked-scaffold808-abinit-gene-0.11, maker-scaffold368-snap-gene-1.43, maker-scaffold5373-augustus-gene-1.37, snap_masked-scaffold6638-abinit-gene-0.23, snap_masked-scaffold2236-abinit-gene-1.36, maker-scaffold1911-augustus-gene-0.30, snap_masked-scaffold18354-abinit-gene-0.4, maker-scaffold19000-augustus-gene-0.4, maker-scaffold4520-snap-gene-1.33, augustus_masked-scaffold3234-abinit-gene-0.0, maker-scaffold17007-augustus-gene-0.28, maker-scaffold4369-augustus-gene-1.21, maker-scaffold3938-augustus-gene-0.15, maker-scaffold7116-snap-gene-0.24, maker-scaffold5674-augustus-gene-0.29, maker-scaffold11043-augustus-gene-0.13,
maker-scaffold3209-snap-gene-0.39, maker-scaffold1404-snap-gene-1.32, maker-scaffold5780-augustus-gene-1.68, augustus_masked-scaffold495-abinit-gene-0.1, maker-scaffold15752-snap-gene-0.14, maker-scaffold7483-augustus-gene-0.17, maker-scaffold5535-augustus-gene-0.14, maker-scaffold2428-augustus-gene-1.28, maker-scaffold2802-snap-gene-0.26, maker-scaffold2070-snap-gene-0.48, augustus_masked-scaffold4558-abinit-gene-0.1, maker-scaffold5712-snap-gene-2.43, augustus_masked-scaffold4432-abinit-gene-0.2, augustus_masked-scaffold3597-abinit-gene-0.7, augustus_masked-scaffold2335-abinit-gene-0.0, maker-scaffold5513-snap-gene-1.25, snap_masked-scaffold1476-abinit-gene-0.16, maker-scaffold4892-snap-gene-1.36, maker-scaffold2972-snap-gene-1.59, maker-scaffold2277-augustus-gene-0.28, maker-scaffold20-snap-gene-0.26, maker-scaffold1316-snap-gene-0.47, maker-scaffold9313-augustus-gene-0.23, augustus_masked-scaffold114-abinit-gene-0.2, maker-scaffold2301-snap-gene-2.53,
augustus_masked-scaffold2754-abinit-gene-1.1, snap_masked-scaffold6837-abinit-gene-0.12, maker-scaffold1871-snap-gene-0.15, maker-scaffold8062-snap-gene-0.43, maker-scaffold430-augustus-gene-0.40, maker-scaffold5027-augustus-gene-0.9, snap_masked-scaffold1886-abinit-gene-1.34, maker-scaffold5345-snap-gene-0.43, maker-scaffold7871-snap-gene-0.28, maker-scaffold2497-augustus-gene-1.39, maker-scaffold1364-snap-gene-0.36, augustus_masked-scaffold271-abinit-gene-1.3, maker-scaffold128-snap-gene-0.39, maker-scaffold87-augustus-gene-0.33, augustus_masked-scaffold475-abinit-gene-0.0, maker-scaffold7923-snap-gene-0.19, augustus_masked-scaffold2175-abinit-gene-0.0, maker-scaffold10187-augustus-gene-0.43, maker-scaffold2167-augustus-gene-0.26, maker-scaffold2052-snap-gene-0.44, maker-scaffold6439-augustus-gene-0.31, maker-scaffold782-augustus-gene-1.31, snap_masked-scaffold10560-abinit-gene-1.8, augustus_masked-scaffold7170-abinit-gene-0.8, augustus_masked-scaffold2660-abinit-gene-1.4,
augustus_masked-scaffold2163-abinit-gene-1.16, maker-scaffold3234-augustus-gene-0.55, maker-scaffold6130-augustus-gene-0.24, maker-scaffold2404-snap-gene-0.41, maker-scaffold4509-snap-gene-0.32, maker-scaffold4802-snap-gene-1.35, maker-scaffold3287-snap-gene-1.19, maker-scaffold1044-augustus-gene-1.40, maker-scaffold2230-augustus-gene-0.23, maker-scaffold1490-snap-gene-2.46, augustus_masked-scaffold13708-abinit-gene-0.0, maker-scaffold10538-snap-gene-0.25, maker-scaffold404-augustus-gene-5.40, maker-scaffold3284-snap-gene-0.31, maker-scaffold501-augustus-gene-1.25, maker-scaffold1820-snap-gene-0.52, maker-scaffold9355-augustus-gene-0.22, maker-scaffold2726-augustus-gene-0.29, maker-scaffold3727-snap-gene-2.17, maker-scaffold6117-snap-gene-0.23, maker-scaffold1166-snap-gene-0.42, maker-scaffold6284-augustus-gene-0.34, maker-scaffold3265-augustus-gene-1.20, maker-scaffold4392-augustus-gene-0.32, maker-scaffold3836-snap-gene-0.6,
maker-scaffold1281-augustus-gene-1.41, snap_masked-scaffold11367-abinit-gene-0.23, maker-scaffold204-snap-gene-0.55, maker-scaffold170-snap-gene-0.39, maker-scaffold3135-snap-gene-0.31, augustus_masked-scaffold7335-abinit-gene-0.3, maker-scaffold5659-snap-gene-0.50, snap_masked-scaffold8940-abinit-gene-0.6, maker-scaffold4674-augustus-gene-0.39, maker-C8336743-snap-gene-0.3, maker-scaffold415-snap-gene-0.28, maker-scaffold233-snap-gene-1.31, maker-scaffold170-augustus-gene-0.35, maker-scaffold2950-snap-gene-2.8, snap_masked-scaffold21987-abinit-gene-0.1, maker-scaffold2641-augustus-gene-0.26, maker-scaffold3133-snap-gene-0.21, maker-scaffold590-augustus-gene-0.37, maker-scaffold5475-augustus-gene-0.25, maker-scaffold7057-augustus-gene-0.31, augustus_masked-scaffold2369-abinit-gene-0.5, maker-scaffold2816-snap-gene-0.43, augustus_masked-scaffold1889-abinit-gene-1.7, snap_masked-scaffold925-abinit-gene-1.26, maker-scaffold450-snap-gene-1.26,
maker-scaffold2243-augustus-gene-0.22, maker-scaffold6508-augustus-gene-0.11, maker-scaffold10719-augustus-gene-0.10, augustus_masked-scaffold2788-abinit-gene-3.7, maker-scaffold2628-augustus-gene-1.46, maker-scaffold9388-snap-gene-0.24, maker-scaffold2141-snap-gene-0.34, maker-scaffold5153-augustus-gene-0.48, maker-scaffold4452-augustus-gene-1.41, maker-scaffold1570-snap-gene-0.37, snap_masked-scaffold1630-abinit-gene-1.11, maker-scaffold2654-augustus-gene-0.33, maker-scaffold4585-augustus-gene-2.15, augustus_masked-scaffold559-abinit-gene-0.6, maker-scaffold19303-snap-gene-0.15, maker-scaffold8269-snap-gene-0.65, maker-scaffold4538-snap-gene-0.15, maker-scaffold3195-snap-gene-0.9, maker-scaffold395-snap-gene-1.23, maker-scaffold1455-snap-gene-0.28, maker-scaffold72-augustus-gene-1.26, augustus_masked-scaffold12748-abinit-gene-0.2, maker-scaffold11989-augustus-gene-0.28, maker-scaffold2790-snap-gene-1.40, maker-scaffold2662-augustus-gene-1.36,
maker-scaffold4870-snap-gene-0.13, maker-scaffold2336-augustus-gene-0.21, snap_masked-scaffold5567-abinit-gene-2.14, maker-scaffold566-snap-gene-0.34, maker-scaffold1021-snap-gene-0.22, maker-scaffold7915-snap-gene-0.12, augustus_masked-scaffold2703-abinit-gene-1.3, snap_masked-scaffold2727-abinit-gene-1.7, maker-scaffold7989-augustus-gene-0.43, maker-scaffold1518-snap-gene-0.41, snap_masked-scaffold3521-abinit-gene-0.5, maker-scaffold1733-snap-gene-1.24, snap_masked-scaffold6306-abinit-gene-0.13, maker-scaffold926-augustus-gene-1.14, maker-scaffold6398-augustus-gene-0.31, maker-scaffold12369-augustus-gene-0.25, maker-scaffold5248-augustus-gene-0.1, maker-scaffold11238-augustus-gene-0.8, snap_masked-scaffold2140-abinit-gene-0.10, maker-scaffold5040-augustus-gene-0.29, snap_masked-scaffold8084-abinit-gene-0.11, maker-scaffold426-snap-gene-1.47, snap_masked-scaffold4610-abinit-gene-0.34, maker-scaffold7015-augustus-gene-0.24, maker-scaffold3373-snap-gene-0.51,
maker-scaffold2905-snap-gene-1.54, maker-scaffold4342-snap-gene-2.16, maker-scaffold6642-augustus-gene-0.31, maker-scaffold8370-snap-gene-0.9, snap_masked-scaffold1905-abinit-gene-0.25, maker-scaffold7938-augustus-gene-0.21, augustus_masked-scaffold1361-abinit-gene-0.11, augustus_masked-scaffold2124-abinit-gene-0.9, maker-scaffold366-augustus-gene-1.44, maker-scaffold2437-snap-gene-0.23, maker-scaffold3678-snap-gene-0.30, maker-scaffold5913-augustus-gene-1.40, maker-scaffold1197-snap-gene-1.47, maker-scaffold2936-augustus-gene-2.27, snap_masked-scaffold2891-abinit-gene-1.17, maker-scaffold3052-augustus-gene-0.17, snap_masked-scaffold99-abinit-gene-0.25, maker-scaffold4431-snap-gene-1.42, maker-scaffold3678-snap-gene-0.31, maker-scaffold3096-augustus-gene-0.25, maker-scaffold4372-augustus-gene-0.17, maker-scaffold3449-augustus-gene-0.33, maker-scaffold1728-snap-gene-1.38, maker-scaffold3116-augustus-gene-1.47, maker-scaffold2790-augustus-gene-1.34,
augustus_masked-scaffold14753-abinit-gene-0.0, snap_masked-scaffold12157-abinit-gene-0.9, snap_masked-scaffold8372-abinit-gene-0.28, snap_masked-scaffold5286-abinit-gene-0.27, maker-scaffold7005-snap-gene-1.15, maker-scaffold1102-snap-gene-0.42, maker-scaffold3102-augustus-gene-2.11, maker-scaffold2360-snap-gene-2.52, maker-scaffold1994-augustus-gene-0.33, augustus_masked-scaffold51-abinit-gene-3.1, augustus_masked-scaffold4838-abinit-gene-0.1, maker-scaffold4053-augustus-gene-0.34, snap_masked-scaffold4944-abinit-gene-0.20, maker-scaffold7408-augustus-gene-0.35, maker-scaffold2694-snap-gene-0.38, maker-scaffold4946-snap-gene-1.26, maker-scaffold2528-augustus-gene-1.38, snap_masked-scaffold1020-abinit-gene-0.28, maker-scaffold1497-snap-gene-1.21, snap_masked-scaffold2617-abinit-gene-0.20, maker-scaffold11014-snap-gene-0.17, maker-scaffold20465-snap-gene-0.9, maker-scaffold462-snap-gene-1.44, maker-scaffold51-snap-gene-1.62, maker-scaffold2226-snap-gene-0.23,
maker-scaffold3967-snap-gene-0.22, maker-scaffold5703-snap-gene-0.12, maker-scaffold525-augustus-gene-2.27, maker-scaffold346-snap-gene-1.46, augustus_masked-scaffold1070-abinit-gene-0.10, maker-scaffold5629-snap-gene-0.11, maker-scaffold3335-augustus-gene-0.19, maker-scaffold738-snap-gene-2.53, maker-scaffold2209-augustus-gene-0.27, snap_masked-scaffold14670-abinit-gene-0.9, augustus_masked-scaffold2837-abinit-gene-0.1, maker-scaffold5002-augustus-gene-2.12, augustus_masked-scaffold2966-abinit-gene-0.3, maker-scaffold1934-snap-gene-1.67, maker-scaffold4222-augustus-gene-0.37, snap_masked-scaffold2074-abinit-gene-3.29, snap_masked-scaffold5761-abinit-gene-1.13, maker-scaffold4349-augustus-gene-1.29, augustus_masked-scaffold10158-abinit-gene-0.1, maker-scaffold6101-snap-gene-1.30, maker-scaffold2090-augustus-gene-0.10, maker-scaffold1898-augustus-gene-0.40, maker-scaffold1471-snap-gene-0.25, maker-scaffold5884-augustus-gene-1.36, maker-scaffold1915-augustus-gene-0.29,
maker-scaffold8428-augustus-gene-0.9, augustus_masked-scaffold6425-abinit-gene-3.1, snap_masked-scaffold11835-abinit-gene-0.11, augustus_masked-scaffold2444-abinit-gene-0.2, augustus_masked-scaffold1309-abinit-gene-2.10, maker-scaffold1497-snap-gene-0.36, maker-scaffold5601-snap-gene-0.45, snap_masked-scaffold2301-abinit-gene-2.21, maker-scaffold3540-snap-gene-0.18, snap_masked-scaffold3097-abinit-gene-0.14, maker-scaffold3153-augustus-gene-1.44, maker-scaffold8621-augustus-gene-0.31, augustus_masked-scaffold11196-abinit-gene-0.1, maker-scaffold143-snap-gene-0.26, snap_masked-scaffold2176-abinit-gene-0.26, maker-scaffold8624-snap-gene-0.19, maker-scaffold8753-snap-gene-0.32, maker-scaffold4369-augustus-gene-0.29, maker-scaffold1820-snap-gene-0.45, maker-scaffold1910-augustus-gene-0.25, maker-scaffold6943-snap-gene-0.30, augustus_masked-C8545231-abinit-gene-0.0, augustus_masked-scaffold225-abinit-gene-0.0, augustus_masked-scaffold3102-abinit-gene-0.9, maker-scaffold333-augustus-gene-1.21,
maker-scaffold1301-augustus-gene-1.22, snap_masked-scaffold7837-abinit-gene-0.20, maker-scaffold1683-snap-gene-0.47, maker-scaffold489-snap-gene-2.67, maker-scaffold759-augustus-gene-1.36, maker-scaffold4780-snap-gene-0.17, maker-scaffold16117-snap-gene-0.2, augustus_masked-scaffold3102-abinit-gene-0.8, maker-scaffold3965-augustus-gene-1.28, augustus_masked-scaffold4543-abinit-gene-0.1, augustus_masked-scaffold17078-abinit-gene-0.2, maker-scaffold2204-augustus-gene-0.33, maker-scaffold6628-snap-gene-0.16, maker-scaffold1534-snap-gene-0.18, snap_masked-scaffold4918-abinit-gene-0.18, maker-scaffold636-snap-gene-0.26, maker-scaffold3873-augustus-gene-0.19, maker-scaffold6412-augustus-gene-0.23, maker-scaffold6040-snap-gene-1.37, maker-scaffold738-augustus-gene-2.50, maker-scaffold231-snap-gene-2.48, snap_masked-scaffold3511-abinit-gene-0.12, maker-scaffold3102-augustus-gene-1.34, maker-scaffold792-snap-gene-0.20, snap_masked-scaffold169-abinit-gene-0.18,
maker-scaffold6439-snap-gene-1.62, maker-scaffold10839-augustus-gene-0.21, maker-scaffold2085-snap-gene-1.45, maker-scaffold6915-snap-gene-0.41, snap_masked-scaffold324-abinit-gene-1.22, snap_masked-scaffold4531-abinit-gene-0.14, augustus_masked-scaffold1062-abinit-gene-1.5, maker-scaffold5150-snap-gene-0.20, maker-scaffold7459-snap-gene-0.3, snap_masked-scaffold3359-abinit-gene-0.6, maker-scaffold1814-snap-gene-0.51, maker-scaffold2098-snap-gene-0.35, maker-scaffold4687-snap-gene-1.48, augustus_masked-scaffold1494-abinit-gene-0.5, maker-scaffold2035-snap-gene-0.23, maker-scaffold458-augustus-gene-1.40, maker-scaffold643-augustus-gene-2.35, maker-scaffold8269-augustus-gene-0.44, maker-scaffold2895-augustus-gene-0.24, maker-scaffold431-snap-gene-0.23, maker-scaffold2121-augustus-gene-1.25, maker-scaffold3078-snap-gene-0.22, maker-scaffold11836-augustus-gene-0.38, maker-scaffold3419-augustus-gene-1.23, maker-scaffold5780-augustus-gene-1.56,
maker-scaffold6101-snap-gene-1.28, maker-scaffold1961-snap-gene-0.18, maker-scaffold2201-augustus-gene-0.31, maker-scaffold2024-snap-gene-0.22, maker-scaffold6472-augustus-gene-2.10, augustus_masked-scaffold1152-abinit-gene-2.4, augustus_masked-scaffold4676-abinit-gene-0.1, maker-scaffold3569-augustus-gene-1.28, maker-scaffold2067-snap-gene-1.34, maker-scaffold3078-snap-gene-3.52, maker-scaffold7352-snap-gene-0.38, maker-scaffold3201-snap-gene-0.32, maker-scaffold9300-snap-gene-0.19, snap_masked-scaffold4186-abinit-gene-0.14, maker-scaffold2269-snap-gene-0.6, maker-scaffold3209-snap-gene-0.33, augustus_masked-scaffold8086-abinit-gene-0.0, maker-scaffold4647-snap-gene-1.46, maker-scaffold19718-snap-gene-0.7, maker-scaffold869-snap-gene-1.12, maker-scaffold3495-snap-gene-0.44, augustus_masked-scaffold7411-abinit-gene-0.3, snap_masked-scaffold8012-abinit-gene-1.17, maker-scaffold4241-snap-gene-0.31, maker-scaffold4129-augustus-gene-0.28,
maker-scaffold6772-augustus-gene-0.11, maker-scaffold4599-snap-gene-1.47, maker-scaffold572-snap-gene-1.49, maker-scaffold3255-snap-gene-0.48, maker-scaffold2466-snap-gene-0.33, maker-scaffold1418-augustus-gene-0.34, maker-scaffold6153-snap-gene-0.55, maker-scaffold3442-augustus-gene-1.28, maker-scaffold2042-augustus-gene-0.38, maker-scaffold8184-augustus-gene-0.13, maker-scaffold7272-snap-gene-0.18, maker-scaffold13894-augustus-gene-0.12, maker-scaffold6084-snap-gene-0.36, maker-scaffold1116-augustus-gene-0.37, augustus_masked-scaffold1050-abinit-gene-0.6, maker-scaffold8073-augustus-gene-1.18, maker-scaffold2832-snap-gene-0.43, snap_masked-scaffold2397-abinit-gene-1.26, maker-scaffold3641-snap-gene-0.23, snap_masked-scaffold9-abinit-gene-0.27, maker-scaffold3337-augustus-gene-0.31, maker-scaffold4070-snap-gene-0.29, maker-scaffold2046-augustus-gene-1.40, maker-scaffold1325-augustus-gene-0.28, maker-scaffold3677-augustus-gene-0.30,
maker-scaffold955-augustus-gene-2.44, maker-scaffold635-snap-gene-0.42, maker-scaffold914-snap-gene-1.54, maker-scaffold6395-augustus-gene-0.4, maker-scaffold2794-snap-gene-0.34, maker-scaffold5907-snap-gene-1.45, maker-scaffold1326-snap-gene-0.38, maker-scaffold1001-snap-gene-1.11, maker-scaffold9638-snap-gene-0.24, snap_masked-scaffold5749-abinit-gene-1.11, maker-scaffold4339-snap-gene-0.44, maker-scaffold1489-augustus-gene-0.32, maker-scaffold458-snap-gene-2.35, maker-scaffold7511-augustus-gene-0.5, augustus_masked-scaffold3244-abinit-gene-1.7, maker-scaffold3483-augustus-gene-1.26, maker-scaffold397-augustus-gene-0.36, maker-scaffold1642-augustus-gene-0.43, maker-scaffold624-augustus-gene-1.27, maker-scaffold5245-snap-gene-0.29, snap_masked-scaffold5388-abinit-gene-0.17, augustus_masked-scaffold4373-abinit-gene-1.8, maker-scaffold8454-augustus-gene-0.14, maker-scaffold1210-snap-gene-0.34, snap_masked-scaffold1697-abinit-gene-1.21,
augustus_masked-scaffold7462-abinit-gene-0.11, maker-scaffold8431-snap-gene-0.20, maker-scaffold1749-augustus-gene-1.32, snap_masked-scaffold5473-abinit-gene-0.13, snap_masked-scaffold10960-abinit-gene-1.28, maker-scaffold4871-augustus-gene-0.29, augustus_masked-scaffold14077-abinit-gene-0.1, augustus_masked-scaffold5749-abinit-gene-1.4, maker-scaffold3483-augustus-gene-1.27, maker-scaffold4884-snap-gene-0.35, maker-scaffold5489-snap-gene-0.30, augustus_masked-scaffold4671-abinit-gene-2.0, augustus_masked-scaffold362-abinit-gene-0.5, maker-scaffold1813-snap-gene-0.36, snap_masked-scaffold2097-abinit-gene-0.19, maker-scaffold5019-augustus-gene-0.12, maker-scaffold1244-augustus-gene-0.11, maker-scaffold6915-snap-gene-0.44, maker-scaffold3701-augustus-gene-0.36, snap_masked-C8477825-abinit-gene-0.1, maker-scaffold2688-snap-gene-0.59, maker-scaffold8825-snap-gene-0.45, maker-scaffold36-augustus-gene-1.22, maker-scaffold7114-snap-gene-0.31, maker-scaffold3456-augustus-gene-0.18,
maker-scaffold1365-snap-gene-1.57, maker-scaffold1066-snap-gene-0.38, maker-scaffold3266-augustus-gene-0.35, maker-scaffold3737-snap-gene-0.33, snap_masked-scaffold1683-abinit-gene-0.23, maker-scaffold1984-augustus-gene-0.29, maker-scaffold301-snap-gene-0.29, maker-scaffold4406-augustus-gene-0.29, maker-scaffold1201-snap-gene-2.44, augustus_masked-scaffold1404-abinit-gene-1.4, maker-scaffold1801-augustus-gene-0.24, snap_masked-scaffold6769-abinit-gene-0.20, maker-scaffold3513-snap-gene-0.26, maker-scaffold164-augustus-gene-0.15, maker-scaffold5041-snap-gene-1.56, snap_masked-scaffold1363-abinit-gene-0.24, augustus_masked-C8386811-abinit-gene-0.0, maker-scaffold14287-augustus-gene-0.11, augustus_masked-scaffold7208-abinit-gene-0.9, augustus_masked-C8454641-abinit-gene-0.1, maker-scaffold12329-snap-gene-0.30, maker-scaffold12109-augustus-gene-0.10, snap_masked-scaffold5600-abinit-gene-1.27, maker-scaffold1028-snap-gene-0.43, maker-scaffold3660-augustus-gene-0.17,
maker-scaffold137-augustus-gene-0.27, maker-scaffold18354-snap-gene-0.9, maker-scaffold1683-augustus-gene-0.41, maker-scaffold5369-augustus-gene-1.24, snap_masked-scaffold5434-abinit-gene-0.13, maker-scaffold4144-snap-gene-0.8, maker-scaffold6654-augustus-gene-0.20, maker-scaffold371-augustus-gene-0.36, augustus_masked-scaffold4523-abinit-gene-0.12, maker-scaffold10232-augustus-gene-0.18, maker-scaffold6605-augustus-gene-0.26, snap_masked-scaffold11438-abinit-gene-0.19, snap_masked-scaffold118-abinit-gene-1.41, maker-scaffold4570-augustus-gene-0.31, maker-scaffold4562-augustus-gene-0.13, maker-scaffold217-augustus-gene-1.38, snap_masked-scaffold4640-abinit-gene-0.18
